Organism: Buttiauxella izardii. Proteins placed by automatic annotation (unreviewed entries).

Sub-pathway: 2-amino-4-hydroxy-6-hydroxymethyl-7,8-dihydropteridine diphosphate from 7,8-dihydroneopterin triphosphate
Step 3 of 4: dihydroneopterin aldolase (EC 4.1.2.25); 7,8-dihydroneopterin epimerase (EC 5.1.99.8). Genes: D6029_01805 (A0A3A5K9R5)
  7,8-dihydroneopterin = 6-hydroxymethyl-7,8-dihydropterin + glycolaldehyde [RHEA:10540]
  7,8-dihydroneopterin = 7,8-dihydromonapterin [RHEA:45328]

Sub-pathway: 7,8-dihydrofolate from 2-amino-4-hydroxy-6-hydroxymethyl-7,8-dihydropteridine diphosphate and 4-aminobenzoate
Step 1 of 2: dihydropteroate synthase (EC 2.5.1.15). Genes: D6029_09730 (A0A3A5JT37)
  (7,8-dihydropterin-6-yl)methyl diphosphate + 4-aminobenzoate = 7,8-dihydropteroate + diphosphate [RHEA:19949]
Step 2 of 2: tetrahydrofolate synthase (EC 6.3.2.17); dihydrofolate synthase (EC 6.3.2.12). Genes: D6029_06915 (A0A3A5JTM0)
  (6S)-5,6,7,8-tetrahydrofolyl-(gamma-L-Glu)(n) + L-glutamate + ATP = (6S)-5,6,7,8-tetrahydrofolyl-(gamma-L-Glu)(n+1) + ADP + phosphate + H(+) [RHEA:10580]
  7,8-dihydropteroate + L-glutamate + ATP = 7,8-dihydrofolate + ADP + phosphate + H(+) [RHEA:23584]
  10-formyltetrahydrofolyl-(gamma-L-Glu)(n) + L-glutamate + ATP = 10-formyltetrahydrofolyl-(gamma-L-Glu)(n+1) + ADP + phosphate + H(+) [RHEA:51904]
  (6R)-5,10-methylenetetrahydrofolyl-(gamma-L-Glu)(n) + L-glutamate + ATP = (6R)-5,10-methylenetetrahydrofolyl-(gamma-L-Glu)(n+1) + ADP + phosphate + H(+) [RHEA:51912]

Sub-pathway: 5,6,7,8-tetrahydrofolate from 7,8-dihydrofolate
Step 1 of 1: dihydrofolate reductase (EC 1.5.1.3). Genes: D6029_11225 (A0A3A5JQJ1)
  (6S)-5,6,7,8-tetrahydrofolate + NADP(+) = 7,8-dihydrofolate + NADPH + H(+) [RHEA:15009]

Not placed at a step:
Other members. Genes: D6029_05375 (A0A3A5JWY8)

Pathway: tetrahydrofolate biosynthesis (cofactor biosynthesis) in Buttiauxella izardii.
